# Lipid metabolism > glycerolipid biosynthesis > phosphatidylethanolamine > CDP-ethanolamine pathway > CTP:phosphorylethanolamine cytidylyltransferase

Organism: Cenchrus purpureus
Source: MapMan bin assignment (PLAZA 5.0)

Genes assigned to this bin (7):
GWHGAORA005636, GWHGAORA040232, GWHGAORA040267, GWHGAORA005644, GWHGAORA043070, GWHGAORA010741, GWHGAORA012688

Identifier: 5.2.4.1.3
Parent bin: Lipid metabolism > glycerolipid biosynthesis > phosphatidylethanolamine > CDP-ethanolamine pathway
